Organism: Mus musculus (translated from human by orthology)

Regulation collected from pathway and interaction resources:
1. Srpk1 (SRSF protein kinase 1) acts on [this gene product] [HPRD, PhosphoPoint; PMID 10390541, 8208298]
2. Signalling regulators without a cited paper, each acts on [this gene product]: Atm [SPIKE]
3. Signalling regulators without a cited paper, each activates [this gene product]: Map3k7, Pik3c3 [PhosphoNetworks, Wang]
4. Binding partners, no direction known: Fus [HPRD, SPIKE; PMID 12581738, 16713569]; Hap1 [HPRD, SPIKE; PMID 16169070, 16713569]; Pnn [HINT, HPRD, Lit-BM-17; PMID 14578391, 33961781]; Rnps1 [HINT, IntAct, Lit-BM-17, SPIKE; PMID 17353931, 33961781, 22365833, 17145710]; Scaf11 [HPRD, SPIKE; PMID 9447963, 16713569]; Srek1 [HINT, HPRD; PMID 14559993, 33961781]; Srrm2 [HINT, IntAct; PMID 33961781, 22365833]; Srsf6 [HINT, HPRD, IntAct, SPIKE; PMID 33961781, 16189514, 31515488]; Tra2b [HuRI, IntAct; PMID 22365833, 32296183]

Target: Srsf4
Identifier: Q542V3